Nitrogen metabolism in cyanobacterium UCYN-A
Subsystem of Path2Models BMID000000141476, a genome-scale metabolic model of cyanobacterium UCYN-A. It holds 9 reactions and 12 genes.
The model assigns no subsystems; reactions are grouped by the KEGG pathway of their KEGG reaction, so a group may be only a fragment of its pathway. Arrows are two-way because the pipeline did not curate directions.

- H(+) + L-glutamine zwitterion + ADP + phosphate <=> NH4(+) + ATP + L-glutamate in the intracellular. L-Glutamate:ammonia ligase (ADP-forming) (EC 6.3.1.2), encoded by UCYN_11890 or MetaCyc_GI71_1156_MONOMER. KEGG R00253.
- 2 H(+) + 2 reduced ferredoxin + 2-oxoglutarate + L-glutamine zwitterion <=> 2 oxidized ferredoxin + 2 L-glutamate in the intracellular. L-glutamate:ferredoxin oxidoreductase (transaminating) (EC 1.4.7.1), encoded by UCYN_03690 or MetaCyc_GI71_351_MONOMER. KEGG R00021.
- 8 H(+) + 8 reduced ferredoxin + 16 H2O + 16 ATP + dinitrogen <=> 2 NH4(+) + 8 oxidized ferredoxin + 16 ADP + 16 phosphate + H2 in the intracellular. reduced ferredoxin:dinitrogen oxidoreductase (ATP-hydrolysing) (EC 1.18.6.1), encoded by UCYN_06140 or UCYN_06150 or UCYN_06160 or UCYN_06210 or MetaCyc_GI71_594_MONOMER or MetaCyc_GI71_595_MONOMER. KEGG R05185.
- H2O + ATP + 6 a reduced flavodoxin + dinitrogen <=> 2 NH4(+) + 6 an oxidized flavodoxin + ADP + phosphate in the intracellular. Reduced flavodoxin:dinitrogen oxidoreductase (ATP-hydrolysing) (EC 1.19.6.1), encoded by UCYN_06140 or UCYN_06150 or UCYN_06160 or UCYN_06210. KEGG R05186.
- H2O + NAD(+) + L-glutamate <=> H(+) + NADH(2-) + NH4(+) + 2-oxoglutarate in the intracellular. L-glutamate:NAD+ oxidoreductase (deaminating) (EC 1.4.1.2, 1.4.1.3, 1.4.1.4), encoded by UCYN_01480. KEGG R00243.
- H(+) + NADH(2-) + 2-oxoglutarate + L-glutamine zwitterion <=> NAD(+) + 2 L-glutamate in the intracellular. L-glutamate:NAD+ oxidoreductase (transaminating) (EC 1.4.1.14), encoded by UCYN_01480. KEGG R00093.
- H(+) + 2-oxoglutarate + L-glutamine zwitterion + NADPH <=> NADP(+) + 2 L-glutamate in the intracellular. L-Glutamate:NADP+ oxidoreductase (transaminating) (EC 1.4.1.13), encoded by UCYN_01480. KEGG R00114.
- H2O + NADP(+) + L-glutamate <=> H(+) + NH4(+) + 2-oxoglutarate + NADPH in the intracellular. L-Glutamate:NADP+ oxidoreductase (deaminating) (EC 1.4.1.13, 1.4.1.2, 1.4.1.3, 1.4.1.4), encoded by UCYN_01480. KEGG R00248.
- 3 H(+) + carbamoyl phosphate(2-) + 2 ADP + phosphate <=> CO(2) + NH4(+) + H2O + 2 ATP in the intracellular. Carbon-dioxide:ammonia ligase (ADP-forming,carbamate-phosphorylating) (EC 6.3.4.16), encoded by MetaCyc_GI71_498_MONOMER. KEGG R00149.

Genes: UCYN_11890, MetaCyc_GI71_1156_MONOMER, UCYN_03690, MetaCyc_GI71_351_MONOMER, UCYN_06140, UCYN_06150, UCYN_06160, UCYN_06210, MetaCyc_GI71_594_MONOMER, MetaCyc_GI71_595_MONOMER, UCYN_01480, MetaCyc_GI71_498_MONOMER